MapMan bin: Cellular respiration > oxidative phosphorylation > cytochrome c > CCM cytochrome c maturation system (system I) > CcmABC complex > ATP-binding component CcmA
Species: Triticum turgidum
Database: MapMan bin assignment (PLAZA 5.0)
Identifier: 2.4.4.2.1.1
Parent bin: Cellular respiration > oxidative phosphorylation > cytochrome c > CCM cytochrome c maturation system (system I) > CcmABC complex

Genes assigned to this bin (2):
- TRITD2Av1G263150
- TRITD2Bv1G225570
